RNA processing > RNA surveillance > exosome complex > EXO9 core complex > component MTR3/RRP41L
Medicago truncatula, MapMan bin assignment (PLAZA 5.0)

Identifier: 16.4.1.1.9
Parent bin: RNA processing > RNA surveillance > exosome complex > EXO9 core complex

Genes assigned to this bin (1):
- Medtr4g058720
